AGORA2 Chlorobium phaeobacteroides BS1: Urea cycle
Organism: Chlorobium phaeobacteroides BS1
4 reactions and 3 genes.

reaction | equation | compartment | EC | gene rule | PMID
N-acetylglutamate synthase | Acetyl-CoA + L-glutamate -> N-acetyl-L-glutamate(2-) + Coenzyme A + proton | cytosol | 2.3.1.1 | CPHAMN1_RS06615 | -
N-acetyl-g-glutamyl-phosphate reductase | 2-acetamido-5-oxopentanoate + Nicotinamide adenine dinucleotide phosphate + hydrogenphosphate <-> N-acetyl-L-gamma-glutamyl phosphate(3-) + proton + Nicotinamide adenine dinucleotide phosphate - reduced | cytosol | 1.2.1.38 | CPHAMN1_RS06620 | -
L-Glutamate 5-Semialdehyde Dehydratase (Spontaneous) | L-Glutamate 5-semialdehyde -> 1-Pyrroline-5-carboxylate + Water + proton | cytosol | - | - | -
ornithine carbamoyltransferase | Carbamoyl phosphate + Ornithine <-> L-citrulline + proton + hydrogenphosphate | cytosol | 2.1.3.3 | CPHAMN1_RS06605 | -